Pathway: Pyruvate metabolism - Aquiluna sp. KACHI24
KEGG pathway aqk00620
Organism: Aquiluna sp. KACHI24 (Prokaryotes > Bacteria > Actinomycetota > Aquiluna)
Genes are placed on KEGG's reference pathway by orthology. The organism may not use every step.
Only part of this genome's gene assignments is listed here.
Class: Metabolism > Carbohydrate metabolism

[Reactions]
  Enzyme N6-(dihydrolipoyl)lysine <=> Enzyme N6-(lipoyl)lysine. Enzyme N6-(dihydrolipoyl)lysine + NAD+ <=> Enzyme N6-(lipoyl)lysine + NADH + H+ (R07618, EC 1.8.1.4). Catalysed by dihydrolipoyl dehydrogenase: pdhD (AKACHI_06950).
  Acetyl phosphate <=> Acetate. ATP + Acetate <=> ADP + Acetyl phosphate (R00315, EC 2.7.2.1). Catalysed by acetate kinase: ackA (AKACHI_11380).
  Acetate <=> Acetyl adenylate. ATP + Acetate <=> Diphosphate + Acetyl adenylate (R00316, EC 6.2.1.1). Catalysed by acetyl-CoA synthetase: acsA (AKACHI_10900).
  Acetyl adenylate <=> Acetyl-CoA. Acetyl adenylate + CoA <=> AMP + Acetyl-CoA (R00236, EC 6.2.1.1). Catalysed by acetyl-CoA synthetase: acsA.
  Acetyl-CoA => alpha-Isopropylmalate. alpha-Isopropylmalate + CoA <=> Acetyl-CoA + 3-Methyl-2-oxobutanoic acid + H2O (R01213, EC 2.3.3.13). Catalysed by 2-isopropylmalate synthase: leuA (AKACHI_07340).
  (S)-Malate <=> Fumarate. (S)-Malate <=> Fumarate + H2O (R01082, EC 4.2.1.2). Catalysed by fumarate hydratase, class II: fumC (AKACHI_09430).
  (S)-Malate <=> Oxaloacetate. (S)-Malate + FAD <=> Oxaloacetate + FADH2 (R01257, EC 1.1.5.4). Catalysed by malate dehydrogenase (quinone): mqo (AKACHI_06680).
  (S)-Lactate <=> Pyruvate. (S)-Lactate + NAD+ <=> Pyruvate + NADH + H+ (R00703, EC 1.1.1.27). Catalysed by L-lactate dehydrogenase: ldh (AKACHI_04920).
  Ethanol <=> Acetaldehyde. Ethanol + NADP+ <=> Acetaldehyde + NADPH + H+ (R00746, EC 1.1.1.2). Catalysed by alcohol dehydrogenase (NADP+): adh (AKACHI_13260).
  Acetaldehyde <=> Acetate. Acetaldehyde + NAD+ + H2O <=> Acetate + NADH + H+ (R00710, EC 1.2.1.3). Catalysed by aldehyde dehydrogenase (NAD+): AKACHI_00980.

[Modules complete in this genome]
  Phosphate acetyltransferase-acetate kinase pathway, acetyl-CoA => acetate (M00579)
